Synthesis and degradation of ketone bodies in Komagataella pastoris
Subsystem of ecModel_batch_curated (Yeast-Species-GEMs, ec_Komagataella_pastoris_GEM), a genome-scale metabolic model of Komagataella pastoris. It holds 6 reactions and 2 genes.

1. acetyl-CoA C-acetyltransferase, EC 2.3.1.9
   2 acetyl-CoA → acetoacetyl-CoA + coenzyme A  (cytoplasm)
   Genes: C4QY22_KOMPG

2. acetyl-CoA C-acetyltransferase (reversible), EC 2.3.1.9
   acetoacetyl-CoA + coenzyme A → 2 acetyl-CoA  (cytoplasm)
   Genes: C4QY22_KOMPG

3. hydroxymethylglutaryl CoA synthase (No1)
   acetoacetyl-CoA + acetyl-CoA + H2O + 8.33334e-06 prot_C4QZX5 → 3-hydroxy-3-methylglutaryl-CoA + coenzyme A + H+  (cytoplasm)
   Genes: ERG13 [C4QZX5_KOMPG]

4. acetyl-CoA C-acetyltransferase, EC 2.3.1.9
   2 acetyl-CoA → acetoacetyl-CoA + coenzyme A  (mitochondrion)
   Genes: C4QY22_KOMPG

5. acetyl-CoA C-acetyltransferase (reversible), EC 2.3.1.9
   acetoacetyl-CoA + coenzyme A → 2 acetyl-CoA  (mitochondrion)
   Genes: C4QY22_KOMPG

6. hydroxymethylglutaryl CoA synthase (No1)
   acetoacetyl-CoA [mitochondrion] + acetyl-CoA [mitochondrion] + H2O [mitochondrion] + 8.33334e-06 prot_C4QZX5 [cytoplasm] → 3-hydroxy-3-methylglutaryl-CoA [mitochondrion] + coenzyme A [mitochondrion] + H+ [mitochondrion]
   Genes: ERG13 [C4QZX5_KOMPG]

Genes: C4QY22_KOMPG, ERG13